Pathway: Peptidoglycan biosynthesis - Alterisphingorhabdus coralli
KEGG pathway acoa00550
Organism: Alterisphingorhabdus coralli (Prokaryotes > Bacteria > Alphaproteobacteria > Alterisphingorhabdus)
Projected from a reference pathway through KEGG orthologs, so not all of it need apply to this organism.
Only part of this genome's gene assignments is listed here.
Class: Metabolism > Glycan biosynthesis and metabolism

[Reactions]
  UDP-N-acetyl-alpha-D-glucosamine => UDP-N-acetyl-3-(1-carboxyvinyl)-D-glucosamine. Phosphoenolpyruvate + UDP-N-acetyl-alpha-D-glucosamine <=> UDP-N-acetyl-3-(1-carboxyvinyl)-D-glucosamine + Orthophosphate (R00660, EC 2.5.1.7). Catalysed by UDP-N-acetylglucosamine 1-carboxyvinyltransferase: murA (RB602_14785).
  UDP-N-acetyl-3-(1-carboxyvinyl)-D-glucosamine => UDP-N-acetylmuramate. UDP-N-acetylmuramate + NAD+ <=> UDP-N-acetyl-3-(1-carboxyvinyl)-D-glucosamine + NADH + H+ (R03191, EC 1.3.1.98). Catalysed by UDP-N-acetylmuramate dehydrogenase: murB (RB602_05420).
  UDP-N-acetylmuramoyl-L-alanine => UDP-N-acetylmuramoyl-L-alanyl-D-glutamate. ATP + UDP-N-acetylmuramoyl-L-alanine + D-Glutamate <=> ADP + Orthophosphate + UDP-N-acetylmuramoyl-L-alanyl-D-glutamate (R02783, EC 6.3.2.9). Catalysed by UDP-N-acetylmuramoylalanine--D-glutamate ligase: murD (RB602_05400).
  UDP-N-acetylmuramoyl-L-alanyl-gamma-D-glutamyl-L-lysine + D-Alanyl-D-alanine => UDPMurNAc(oyl-L-Ala-D-gamma-Glu-L-Lys-D-Ala-D-Ala). ATP + UDP-N-acetylmuramoyl-L-alanyl-gamma-D-glutamyl-L-lysine + D-Alanyl-D-alanine <=> ADP + Orthophosphate + UDPMurNAc(oyl-L-Ala-D-gamma-Glu-L-Lys-D-Ala-D-Ala) (R04573, EC 6.3.2.10). Catalysed by UDP-N-acetylmuramoyl-tripeptide--D-alanyl-D-alanine ligase: murF (RB602_05390).
  UDPMurNAc(oyl-L-Ala-D-gamma-Glu-L-Lys-D-Ala-D-Ala) + di-trans,poly-cis-Undecaprenyl phosphate => MurAc(oyl-L-Ala-D-gamma-Glu-L-Lys-D-Ala-D-Ala)-diphospho-undecaprenol. UDPMurNAc(oyl-L-Ala-D-gamma-Glu-L-Lys-D-Ala-D-Ala) + di-trans,poly-cis-Undecaprenyl phosphate <=> UMP + MurAc(oyl-L-Ala-D-gamma-Glu-L-Lys-D-Ala-D-Ala)-diphospho-undecaprenol (R05629, EC 2.7.8.13). Catalysed by phospho-N-acetylmuramoyl-pentapeptide-transferase: mraY (RB602_05395).
  MurAc(oyl-L-Ala-D-gamma-Glu-L-Lys-D-Ala-D-Ala)-diphospho-undecaprenol => Undecaprenyl-diphospho-N-acetylmuramoyl-(N-acetylglucosamine)-L-alanyl-gamma-D-glutamyl-L-lysyl-D-alanyl-D-alanine. MurAc(oyl-L-Ala-D-gamma-Glu-L-Lys-D-Ala-D-Ala)-diphospho-undecaprenol + UDP-N-acetyl-alpha-D-glucosamine <=> Undecaprenyl-diphospho-N-acetylmuramoyl-(N-acetylglucosamine)-L-alanyl-gamma-D-glutamyl-L-lysyl-D-alanyl-D-alanine + UDP (R05662, EC 2.4.1.227). Catalysed by UDP-N-acetylglucosamine--N-acetylmuramyl-(pentapeptide) pyrophosphoryl-undecaprenol N-acetylglucosamine transferase: murG (RB602_05410).
  UDP-N-acetylmuramoyl-L-alanyl-D-glutamate => UDP-N-acetylmuramoyl-L-alanyl-gamma-D-glutamyl-meso-2,6-diaminopimelate. ATP + UDP-N-acetylmuramoyl-L-alanyl-D-glutamate + meso-2,6-Diaminoheptanedioate <=> ADP + Orthophosphate + UDP-N-acetylmuramoyl-L-alanyl-gamma-D-glutamyl-meso-2,6-diaminopimelate (R02788, EC 6.3.2.13). Catalysed by UDP-N-acetylmuramoyl-L-alanyl-D-glutamate--2,6-diaminopimelate ligase: RB602_05385.
  UDP-N-acetylmuramoyl-L-alanyl-gamma-D-glutamyl-meso-2,6-diaminopimelate + D-Alanyl-D-alanine => UDP-N-acetylmuramoyl-L-alanyl-D-glutamyl-6-carboxy-L-lysyl-D-alanyl-D-alanine. ATP + UDP-N-acetylmuramoyl-L-alanyl-gamma-D-glutamyl-meso-2,6-diaminopimelate + D-Alanyl-D-alanine <=> ADP + Orthophosphate + UDP-N-acetylmuramoyl-L-alanyl-D-glutamyl-6-carboxy-L-lysyl-D-alanyl-D-alanine (R04617, EC 6.3.2.10). Catalysed by UDP-N-acetylmuramoyl-tripeptide--D-alanyl-D-alanine ligase: murF.
  UDP-N-acetylmuramoyl-L-alanyl-D-glutamyl-6-carboxy-L-lysyl-D-alanyl-D-alanine + di-trans,poly-cis-Undecaprenyl phosphate => Undecaprenyl-diphospho-N-acetylmuramoyl-L-alanyl-D-glutamyl-meso-2,6-diaminopimeloyl-D-alanyl-D-alanine. UDP-N-acetylmuramoyl-L-alanyl-D-glutamyl-6-carboxy-L-lysyl-D-alanyl-D-alanine + di-trans,poly-cis-Undecaprenyl phosphate <=> UMP + Undecaprenyl-diphospho-N-acetylmuramoyl-L-alanyl-D-glutamyl-meso-2,6-diaminopimeloyl-D-alanyl-D-alanine (R05630, EC 2.7.8.13). Catalysed by phospho-N-acetylmuramoyl-pentapeptide-transferase: mraY.
  Undecaprenyl-diphospho-N-acetylmuramoyl-L-alanyl-D-glutamyl-meso-2,6-diaminopimeloyl-D-alanyl-D-alanine => Undecaprenyl-diphospho-N-acetylmuramoyl-(N-acetylglucosamine)-L-alanyl-D-glutamyl-meso-2,6-diaminopimeloyl-D-alanyl-D-alanine. Undecaprenyl-diphospho-N-acetylmuramoyl-L-alanyl-D-glutamyl-meso-2,6-diaminopimeloyl-D-alanyl-D-alanine + UDP-N-acetyl-alpha-D-glucosamine <=> Undecaprenyl-diphospho-N-acetylmuramoyl-(N-acetylglucosamine)-L-alanyl-D-glutamyl-meso-2,6-diaminopimeloyl-D-alanyl-D-alanine + UDP (R05032, EC 2.4.1.227). Catalysed by UDP-N-acetylglucosamine--N-acetylmuramyl-(pentapeptide) pyrophosphoryl-undecaprenol N-acetylglucosamine transferase: murG.
  UDP-N-acetyl-3-(1-carboxyvinyl)-D-glucosamine => UDP-N-acetylmuramate. UDP-N-acetylmuramate + NADP+ <=> UDP-N-acetyl-3-(1-carboxyvinyl)-D-glucosamine + NADPH + H+ (R03192, EC 1.3.1.98). Catalysed by UDP-N-acetylmuramate dehydrogenase: murB.
  trans,trans-Farnesyl diphosphate => di-trans,poly-cis-Undecaprenyl diphosphate. trans,trans-Farnesyl diphosphate + 8 Isopentenyl diphosphate <=> di-trans,poly-cis-Undecaprenyl diphosphate + 8 Diphosphate (R06447, EC 2.5.1.31). Catalysed by undecaprenyl diphosphate synthase: uppS (RB602_10795).

[Other genes on the map]
  mrdA (RB602_06775): penicillin-binding protein 2 [K05515; EC 3.4.16.4]
  rodA (RB602_06770): peptidoglycan glycosyltransferase [K05837; EC 2.4.99.28]
